A KEGG organism pathway
Organism: Pseudomonas batumici (Prokaryotes > Bacteria > other Gammaproteobacteria > Pseudomonas)
Projected from a reference pathway through KEGG orthologs, so not all of it need apply to this organism.
Only part of this genome's gene assignments is listed here.

[Reactions]
Homogentisate => 4-Maleylacetoacetate. Homogentisate + Oxygen <=> 4-Maleylacetoacetate (R02519, EC 1.13.11.5). Catalysed by homogentisate 1,2-dioxygenase: hmgA (NUH87_12500).
4-Maleylacetoacetate <=> 4-Fumarylacetoacetate (R03181, EC 5.2.1.2). Catalysed by maleylacetoacetate isomerase: maiA (NUH87_12490).
4-Fumarylacetoacetate => Fumarate + Acetoacetate. Acetoacetate + Fumarate <=> 4-Fumarylacetoacetate + H2O (R01364, EC 3.7.1.2). Catalysed by fumarylacetoacetase: fahA (NUH87_12495).
Acrylic acid => Propenoyl-CoA. Acetyl-CoA + Acrylic acid <=> Acetate + Propenoyl-CoA (R05509, EC 2.8.3.12). Catalysed by glutaconate CoA-transferase, subunit A: NUH87_10905; glutaconate CoA-transferase, subunit B: NUH87_10900.
Phenylacetaldehyde => Phenylacetic acid. Phenylacetaldehyde + NAD+ + H2O <=> Phenylacetic acid + NADH + H+ (R02536, EC 1.2.1.39). Catalysed by phenylacetaldehyde dehydrogenase: NUH87_02725.

The pathway described above: Styrene degradation - Pseudomonas batumici
KEGG pathway pbam00643
Class: Metabolism > Xenobiotics biodegradation and metabolism
